Phenylacetate degradation in Achromobacter spanius

Class: Aromatic compound metabolism. Proteins placed by automatic annotation (unreviewed entries).

Member: phenylacetate--CoA ligase (EC 6.2.1.30). Genes: paaF (CLM73_07585, A0A2S0I4W3)
  2-phenylacetate + ATP + CoA = phenylacetyl-CoA + AMP + diphosphate [RHEA:20956]
